A KEGG organism pathway
Organism: Staphylococcus ureilyticus (Prokaryotes > Bacteria > Bacilli > Staphylococcus)
The steps and any description are KEGG's general ones. This genome's genes are matched to them by orthology.

Reactions:
* L-Leucine <=> 4-Methyl-2-oxopentanoate. L-Leucine + 2-Oxoglutarate <=> 4-Methyl-2-oxopentanoate + L-Glutamate (R01090, EC 2.6.1.42). Catalysed by branched-chain amino acid aminotransferase: MUA21_01425.
* 4-Methyl-2-oxopentanoate + Thiamin diphosphate => 3-Methyl-1-hydroxybutyl-ThPP. 4-Methyl-2-oxopentanoate + Thiamin diphosphate <=> 3-Methyl-1-hydroxybutyl-ThPP + CO2 (R07601, EC 1.2.4.4). Catalysed by 2-oxoisovalerate dehydrogenase E1 component subunit alpha: MUA21_06315; 2-oxoisovalerate dehydrogenase E1 component subunit beta: MUA21_06310.
* 3-Methyl-1-hydroxybutyl-ThPP + Enzyme N6-(lipoyl)lysine <=> [Dihydrolipoyllysine-residue (2-methylpropanoyl)transferase] S-(3-methylbutanoyl)dihydrolipoyllysine + Thiamin diphosphate (R07602, EC 1.2.4.4). Catalysed by 2-oxoisovalerate dehydrogenase E1 component subunit alpha: MUA21_06315; 2-oxoisovalerate dehydrogenase E1 component subunit beta: MUA21_06310.
* [Dihydrolipoyllysine-residue (2-methylpropanoyl)transferase] S-(3-methylbutanoyl)dihydrolipoyllysine => 3-Methylbutanoyl-CoA + Enzyme N6-(dihydrolipoyl)lysine. 3-Methylbutanoyl-CoA + Enzyme N6-(dihydrolipoyl)lysine <=> CoA + [Dihydrolipoyllysine-residue (2-methylpropanoyl)transferase] S-(3-methylbutanoyl)dihydrolipoyllysine (R04097, EC 2.3.1.168). Catalysed by 2-oxoisovalerate dehydrogenase E2 component (dihydrolipoyl transacylase): MUA21_06305.
* Enzyme N6-(dihydrolipoyl)lysine => Enzyme N6-(lipoyl)lysine. Enzyme N6-(dihydrolipoyl)lysine + NAD+ <=> Enzyme N6-(lipoyl)lysine + NADH + H+ (R07618, EC 1.8.1.4). Catalysed by dihydrolipoyl dehydrogenase: lpdA (MUA21_03985), lpdA (MUA21_06320).
* 3-Methyl-2-oxobutanoic acid + Thiamin diphosphate => 2-Methyl-1-hydroxypropyl-ThPP. 3-Methyl-2-oxobutanoic acid + Thiamin diphosphate <=> 2-Methyl-1-hydroxypropyl-ThPP + CO2 (R07599, EC 1.2.4.4). Catalysed by 2-oxoisovalerate dehydrogenase E1 component subunit alpha: MUA21_06315; 2-oxoisovalerate dehydrogenase E1 component subunit beta: MUA21_06310.
* 2-Methyl-1-hydroxypropyl-ThPP + Enzyme N6-(lipoyl)lysine <=> [Dihydrolipoyllysine-residue (2-methylpropanoyl)transferase] S-(2-methylpropanoyl)dihydrolipoyllysine + Thiamin diphosphate (R07600, EC 1.2.4.4). Catalysed by 2-oxoisovalerate dehydrogenase E1 component subunit alpha: MUA21_06315; 2-oxoisovalerate dehydrogenase E1 component subunit beta: MUA21_06310.
* (S)-3-Methyl-2-oxopentanoic acid + Thiamin diphosphate => 2-Methyl-1-hydroxybutyl-ThPP. (S)-3-Methyl-2-oxopentanoic acid + Thiamin diphosphate <=> 2-Methyl-1-hydroxybutyl-ThPP + CO2 (R07603, EC 1.2.4.4). Catalysed by 2-oxoisovalerate dehydrogenase E1 component subunit alpha: MUA21_06315; 2-oxoisovalerate dehydrogenase E1 component subunit beta: MUA21_06310.
* Enzyme N6-(lipoyl)lysine + 2-Methyl-1-hydroxybutyl-ThPP => [Dihydrolipoyllysine-residue (2-methylpropanoyl)transferase] S-(2-methylbutanoyl)dihydrolipoyllysine + Thiamin diphosphate. 2-Methyl-1-hydroxybutyl-ThPP + Enzyme N6-(lipoyl)lysine <=> [Dihydrolipoyllysine-residue (2-methylpropanoyl)transferase] S-(2-methylbutanoyl)dihydrolipoyllysine + Thiamin diphosphate (R07604, EC 1.2.4.4). Catalysed by 2-oxoisovalerate dehydrogenase E1 component subunit alpha: MUA21_06315; 2-oxoisovalerate dehydrogenase E1 component subunit beta: MUA21_06310.
* [Dihydrolipoyllysine-residue (2-methylpropanoyl)transferase] S-(2-methylbutanoyl)dihydrolipoyllysine => (S)-2-Methylbutanoyl-CoA + Enzyme N6-(dihydrolipoyl)lysine. (S)-2-Methylbutanoyl-CoA + Enzyme N6-(dihydrolipoyl)lysine <=> CoA + [Dihydrolipoyllysine-residue (2-methylpropanoyl)transferase] S-(2-methylbutanoyl)dihydrolipoyllysine (R03174, EC 2.3.1.168). Catalysed by 2-oxoisovalerate dehydrogenase E2 component (dihydrolipoyl transacylase): MUA21_06305.
* 2-Methylacetoacetyl-CoA => Propanoyl-CoA + Acetyl-CoA. Propanoyl-CoA + Acetyl-CoA <=> CoA + 2-Methylacetoacetyl-CoA (R00927, EC 2.3.1.16). Catalysed by acetyl-CoA acyltransferase: MUA21_13040.
* Acetyl-CoA <=> Acetoacetyl-CoA. 2 Acetyl-CoA <=> CoA + Acetoacetyl-CoA (R00238, EC 2.3.1.16, 2.3.1.9). Catalysed by acetyl-CoA C-acetyltransferase: MUA21_01545, MUA21_11010; acetyl-CoA acyltransferase: MUA21_13040.
* Acetyl-CoA + Acetoacetyl-CoA => (S)-3-Hydroxy-3-methylglutaryl-CoA. (S)-3-Hydroxy-3-methylglutaryl-CoA + CoA <=> Acetyl-CoA + H2O + Acetoacetyl-CoA (R01978, EC 2.3.3.10). Catalysed by hydroxymethylglutaryl-CoA synthase: MUA21_11015.
* [Dihydrolipoyllysine-residue (2-methylpropanoyl)transferase] S-(2-methylpropanoyl)dihydrolipoyllysine => 2-Methylpropanoyl-CoA + Enzyme N6-(dihydrolipoyl)lysine. 2-Methylpropanoyl-CoA + Enzyme N6-(dihydrolipoyl)lysine <=> CoA + [Dihydrolipoyllysine-residue (2-methylpropanoyl)transferase] S-(2-methylpropanoyl)dihydrolipoyllysine (R02662, EC 2.3.1.168). Catalysed by 2-oxoisovalerate dehydrogenase E2 component (dihydrolipoyl transacylase): MUA21_06305.
* (S)-Methylmalonate semialdehyde => Methylmalonate. (S)-Methylmalonate semialdehyde + NAD+ + H2O <=> Methylmalonate + NADH + H+ (R03869, EC 1.2.1.3). Catalysed by aldehyde dehydrogenase (NAD+): MUA21_08865, MUA21_11800.
* Acetoacetate <=> Acetoacetyl-CoA. Succinyl-CoA + Acetoacetate <=> Succinate + Acetoacetyl-CoA (R00410, EC 2.8.3.5). Catalysed by 3-oxoacid CoA-transferase subunit A: MUA21_01260; 3-oxoacid CoA-transferase subunit B: MUA21_01265.
* L-Valine <=> 3-Methyl-2-oxobutanoic acid. L-Valine + 2-Oxoglutarate <=> 3-Methyl-2-oxobutanoic acid + L-Glutamate (R01214, EC 2.6.1.42). Catalysed by branched-chain amino acid aminotransferase: MUA21_01425.
* L-Isoleucine <=> (S)-3-Methyl-2-oxopentanoic acid. L-Isoleucine + 2-Oxoglutarate <=> (S)-3-Methyl-2-oxopentanoic acid + L-Glutamate (R02199, EC 2.6.1.42). Catalysed by branched-chain amino acid aminotransferase: MUA21_01425.
* L-3-Aminoisobutanoate <=> (S)-Methylmalonate semialdehyde. L-3-Aminoisobutanoate + 2-Oxoglutarate <=> (S)-Methylmalonate semialdehyde + L-Glutamate (R04188, EC 2.6.1.22). Catalysed by 4-aminobutyrate aminotransferase / (S)-3-amino-2-methylpropionate transaminase / 5-aminovalerate transaminase: gabT (MUA21_11670).

The pathway described above: Valine, leucine and isoleucine degradation - Staphylococcus ureilyticus
KEGG pathway sury00280
Class: Metabolism > Amino acid metabolism
